# map04900 - Armigeres subalbatus
KEGG pathway asua04900
Organism: Armigeres subalbatus (Eukaryotes > Animals > Insects > Diptera)
Genes are placed on KEGG's reference pathway by orthology. The organism may not use every step.

Genes
* 134214407: 3beta-hydroxy-Delta5-steroid dehydrogenase / steroid Delta-isomerase [K00070; EC 1.1.1.145, 5.3.3.1]
* 134212263: sepiapterin reductase-like isoform X1 [K00072; EC 1.1.1.153]
* Dhpr (134225786): dihydropteridine reductase isoform X1 [K00357; EC 1.5.1.34]
* ple (134218485): tyrosine 3-monooxygenase isoform X1 [K00501; EC 1.14.16.2]
* Pi3K92E (134205671): phosphatidylinositol 4,5-bisphosphate 3-kinase catalytic subunit beta isoform isoform X1 [K00922; EC 2.7.1.153]
* 134205929: lipase 1-like [K01052; EC 3.1.1.13]
* 134208023: lipase 3-like [K01052; EC 3.1.1.13]
* 134208024: lipase 3-like isoform X1 [K01052; EC 3.1.1.13]
* 134208025: lipase 3-like [K01052; EC 3.1.1.13]
* 134208026: lipase 1-like [K01052; EC 3.1.1.13]
* 134208028: lipase 1-like [K01052; EC 3.1.1.13]
* 134209895: uncharacterized protein LOC134209895 [K01052; EC 3.1.1.13]
* 134211963: lipase 3-like [K01052; EC 3.1.1.13]
* 134211980: lipase 3-like [K01052; EC 3.1.1.13]
* 134216796: lipase 1-like [K01052; EC 3.1.1.13]
* 134216798: lipase 3-like isoform X1 [K01052; EC 3.1.1.13]
* 134220046: lipase 3-like [K01052; EC 3.1.1.13]
* 134222613: lipase 3-like [K01052; EC 3.1.1.13]
* Pu (134218410): GTP cyclohydrolase 1 isoform X1 [K01495; EC 3.5.4.16]
* 134213323: aromatic-L-amino-acid decarboxylase-like isoform X1 [K01593; EC 4.1.1.28, 4.1.1.105]
* purple (134216594): 6-pyruvoyl tetrahydrobiopterin synthase [K01737; EC 4.2.3.12, 4.1.2.50]
* Pi3K21B (134210579): uncharacterized protein LOC134210579 isoform X1 [K02649]
* sgg (134219425): protein kinase shaggy isoform X1 [K03083; EC 2.7.11.26]
* Hsc70-2 (134207150): heat shock 70 kDa protein cognate 2 [K03283]
* 134211038: heat shock 70 kDa protein cognate 4-like [K03283]
* 134226245: heat shock 70 kDa protein cognate 4 [K03283]
* 134226386: heat shock protein 70 A1-like [K03283]
* 134226393: heat shock protein 70 A1-like [K03283]
* 134226412: heat shock protein 70 B2-like [K03283]
* 134226417: heat shock protein 70 A1-like [K03283]
* 134226428: heat shock protein 70 A1-like [K03283]
* 134226438: heat shock protein 70 B2-like [K03283]
* 134226446: LOW QUALITY PROTEIN: heat shock protein 70 B2-like [K03283]
* 134226452: heat shock protein 70 A1-like [K03283]
* 134226459: heat shock protein 70 A1-like [K03283]
* 134227422: heat shock protein 70 B2-like [K03283]
* 134210568: heat shock protein 83-like [K04079]
* 134210569: heat shock protein 83 [K04079]
* Dop2R (134226697): dopamine D2-like receptor [K04145]
* 134211452: melatonin receptor type 1B-A-like [K04223]
* 134205256: tachykinin-like peptides receptor 99D isoform X1 [K04224]
* TkR86C (134227912): tachykinin-like peptides receptor 86C isoform X1 [K04224]
* Lgr1 (134227333): lutropin-choriogonadotropic hormone receptor isoform X1 [K04249]
* 134227564: adipokinetic hormone/corazonin-related peptide receptor variant I-like [K04280]
* Dsor1 (134219234): dual specificity mitogen-activated protein kinase kinase dSOR1 [K04368; EC 2.7.12.2]
* rl (134213082): mitogen-activated protein kinase 1 [K04371; EC 2.7.11.24]
* crc (134212711): activating transcription factor of chaperone isoform X1 [K04374]
* hop (134212995): tyrosine-protein kinase hopscotch [K04447; EC 2.7.10.2]
* Jra (134211617): transcription factor Jra [K04448]
* Akt (134225986): RAC serine/threonine-protein kinase [K04456; EC 2.7.11.1]
* nej (134207864): histone lysine acetyltransferase CREBBP isoform X1 [K04498; EC 2.3.1.48]
* Med (134224107): mothers against decapentaplegic homolog 4 isoform X1 [K04501]
* Galphao (134211602): G protein alpha o subunit isoform X1 [K04534]
* 134210420: guanine nucleotide-binding protein subunit beta-1-like [K04536]
* 134210438: guanine nucleotide-binding protein subunit beta-1-like [K04536]
* 134210439: guanine nucleotide-binding protein subunit beta-1 [K04536]
* Gbeta5 (134227962): guanine nucleotide-binding protein subunit beta-5 [K04539]
* Ggamma30A (134212679): guanine nucleotide-binding protein subunit gamma-e [K04547]
* 134208787: diuretic hormone receptor-like isoform X1 [K04578]
* Dh44-R1 (134208790): diuretic hormone receptor [K04578]
* Galphai (134210437): G protein alpha i subunit [K04630]
* Galphas (134222336): guanine nucleotide-binding protein G(s) subunit alpha [K04632]
* Galphaq (134209758): guanine nucleotide-binding protein G(q) subunit alpha isoform X1 [K04634]
* Smr (134228053): uncharacterized protein LOC134228053 isoform X1 [K04650]
* sax (134218370): activin receptor type-1 [K04675; EC 2.7.11.30]
* Ca-alpha1D (134211707): muscle calcium channel subunit alpha-1 [K04851]
* Ca-alpha1T (134220505): voltage-dependent T-type calcium channel subunit alpha-1G isoform X1 [K04854]
* slo (134224057): calcium-activated potassium channel slowpoke isoform X1 [K04936]
* trp (134205900): transient receptor potential protein [K04967]
* Trpgamma (134213770): transient receptor potential-gamma protein [K04967]
* 134207731: gamma-aminobutyric acid receptor subunit alpha-6 isoform X1 [K05175]
* 134226284: gamma-aminobutyric acid receptor alpha-like [K05175]
* Lcch3 (134207728): gamma-aminobutyric acid receptor subunit beta-like [K05181]
* Rdl (134218489): gamma-aminobutyric acid receptor subunit beta isoform X1 [K05181]
* GluRIB (134218487): glutamate receptor 1 isoform X1 [K05199]
* Nmdar1 (134224555): glutamate [NMDA] receptor subunit 1 [K05208]
* Nmdar2 (134212940): glutamate receptor ionotropic, NMDA 2B [K05210]
* 134211716: uncharacterized protein LOC134211716 isoform X1 [K05213]
* Plc21C (134213208): 1-phosphatidylinositol 4,5-bisphosphate phosphodiesterase classes I and II isoform X1 [K05858; EC 3.1.4.11]
* norpA (134222321): 1-phosphatidylinositol 4,5-bisphosphate phosphodiesterase isoform X1 [K05858; EC 3.1.4.11]
* CrebB (134207886): cyclic AMP response element-binding protein B isoform X1 [K05870]
* 134202663: histone deacetylase HDAC1 [K06067; EC 3.5.1.98]
* 134218436: histone deacetylase HDAC1 [K06067; EC 3.5.1.98]
* 134218438: histone deacetylase HDAC1 [K06067; EC 3.5.1.98]
* Hsl (134225671): hormone-sensitive lipase [K07188; EC 3.1.1.79]
* SREBP (134207406): sterol regulatory element-binding protein 1 [K07197]
* Tor (134213807): serine/threonine-protein kinase mTor [K07203; EC 2.7.11.1]
* 134202823: tubulin beta-3 chain-like [K07375]
* 134212687: tubulin beta chain-like [K07375]
* 134216216: tubulin beta chain-like [K07375]
* 134222145: tubulin beta chain-like [K07375]
* 134222151: tubulin beta chain-like isoform X1 [K07375]
* 134223645: tubulin beta-1 chain [K07375]
* 134223663: tubulin beta-3 chain [K07375]
* rut (134206954): Ca(2+)/calmodulin-responsive adenylate cyclase isoform X1 [K08041; EC 4.6.1.1]
* Adcy2 (134224678): adenylate cyclase type 2 isoform X1 [K08042; EC 4.6.1.1]
* Ac3 (134213289): adenylate cyclase type 3 [K08043; EC 4.6.1.1]
* Adcy8 (134226589): adenylyl cyclase 78C [K08048; EC 4.6.1.1]
* Ac13E (134206900): adenylate cyclase type 9 isoform X1 [K08049; EC 4.6.1.1]
* kar (134212070): monocarboxylate transporter 10 isoform X1 [K08187]
* Hr38 (134213111): probable nuclear hormone receptor HR38 isoform X1 [K08558]
* 134224697: probable basic-leucine zipper transcription factor J isoform X1 [K09048]
* CrebA (134227344): cyclic AMP response element-binding protein A isoform X1 [K09048]
* 134219486: GATA-binding factor A isoform X1 [K09183]
* 134202814: early growth response protein 1-like [K09203]
* 134221975: early growth response protein 1-like [K09203]
* 134227232: serine-rich adhesin for platelets-like [K09203]
* scro (134204654): homeobox protein Nkx-2.1 [K09342]
* Lim3 (134213316): LIM/homeobox protein Lhx3 isoform X1 [K09374]
* 134213568: forkhead box protein L2-like isoform X1 [K09405]
* fd102C (134217915): protein lin-31 [K09405]
* 134207733: G1/S-specific cyclin-D2 [K10151]
* 134226551: G1/S-specific cyclin-D3-like [K10151]
* 134207693: signal transducer and transcription activator-like isoform X1 [K11224]
* 134216187: estradiol 17-beta-dehydrogenase 8 [K13370; EC 1.1.1.62, 1.1.1.239]
* Duox (134212016): dual oxidase [K13411; EC 1.6.3.1, 1.11.1.-]
* put (134206853): activin receptor type-2A [K13596; EC 2.7.11.30]
* 134207677: bombyxin B-2 homolog [K13769]
* 134205151: scavenger receptor class B member 1 isoform X1 [K13885]
* 134211740: scavenger receptor class B member 1 isoform X1 [K13885]
* emp (134211747): scavenger receptor class B member 1 isoform X1 [K13885]
* 134211763: lysosome membrane protein 2 isoform X1 [K13885]
* 134212002: protein croquemort-like [K13885]
* dsb (134217659): scavenger receptor class B member 1 [K13885]
* 134219527: sensory neuron membrane protein 1-like [K13885]
* 134219534: sensory neuron membrane protein 1-like isoform X1 [K13885]
* 134225455: protein peste-like [K13885]
* MED1 (134227492): mediator of RNA polymerase II transcription subunit 1 [K15144]
* MED14 (134210610): mediator of RNA polymerase II transcription subunit 14 [K15156]
* chico (134212214): mucin-2 isoform X1 [K16172]
* 134213560: insulin-like growth factor-binding protein complex acid labile subunit isoform X1 [K17256]
* 134219918: GATA-binding factor 2-like isoform X1 [K17894]
* grn (134225485): trans-acting T-cell-specific transcription factor GATA-3 isoform X1 [K17894]
* 134205417: inhibin beta chain-like [K22687]
* Smox (134212642): mothers against decapentaplegic homolog 3 [K23605]
